A KEGG organism pathway
Organism: Oncorhynchus mykiss (rainbow trout) (Eukaryotes > Animals > Fishes > other Teleostei)
Genes are placed on KEGG's reference pathway by orthology. The organism may not use every step.

Reaction sequence 1
1) Pyruvate + Thiamin diphosphate => 2-(alpha-Hydroxyethyl)thiamine diphosphate. Pyruvate + Thiamin diphosphate <=> 2-(alpha-Hydroxyethyl)thiamine diphosphate + CO2 (R00014, EC 1.2.4.1). Catalysed by pyruvate dehydrogenase E1 component subunit alpha: 110535379, 110489633, 110510070, 110534083; pyruvate dehydrogenase E1 component subunit beta: 110494848, pdhb (110528674).
2) 2-(alpha-Hydroxyethyl)thiamine diphosphate + Enzyme N6-(lipoyl)lysine <=> [Dihydrolipoyllysine-residue acetyltransferase] S-acetyldihydrolipoyllysine + Thiamin diphosphate (R03270, EC 1.2.4.1). Catalysed by pyruvate dehydrogenase E1 component subunit alpha: 110535379, 110489633, 110510070, 110534083; pyruvate dehydrogenase E1 component subunit beta: 110494848, pdhb.
3) [Dihydrolipoyllysine-residue acetyltransferase] S-acetyldihydrolipoyllysine <=> Acetyl-CoA + Enzyme N6-(dihydrolipoyl)lysine. Acetyl-CoA + Enzyme N6-(dihydrolipoyl)lysine <=> CoA + [Dihydrolipoyllysine-residue acetyltransferase] S-acetyldihydrolipoyllysine (R02569, EC 2.3.1.12). Catalysed by pyruvate dehydrogenase E2 component (dihydrolipoyllysine-residue acetyltransferase): 110509478, 110533249.
- Alternative to steps 1-3: Pyruvate => Acetyl-CoA. Pyruvate + CoA + NAD+ <=> Acetyl-CoA + CO2 + NADH + H+ (R00209, EC 1.2.1.104). Catalysed by pyruvate dehydrogenase E1 component subunit alpha: 110535379, 110489633, 110510070, 110534083; pyruvate dehydrogenase E1 component subunit beta: 110494848, pdhb; dihydrolipoyl dehydrogenase: 110521345, 110492846; pyruvate dehydrogenase E2 component (dihydrolipoyllysine-residue acetyltransferase): 110509478, 110533249.
4) Enzyme N6-(dihydrolipoyl)lysine <=> Enzyme N6-(lipoyl)lysine. Enzyme N6-(dihydrolipoyl)lysine + NAD+ <=> Enzyme N6-(lipoyl)lysine + NADH + H+ (R07618, EC 1.8.1.4). Catalysed by dihydrolipoyl dehydrogenase: 110521345, 110492846.

Further reactions
- (S)-Malate <=> Pyruvate + CO2. (S)-Malate + NADP+ <=> Pyruvate + CO2 + NADPH + H+ (R00216, EC 1.1.1.40). Catalysed by malate dehydrogenase (oxaloacetate-decarboxylating)(NADP+): 110489963, me1 (110519027), 110520569, me3 (110501338).
- Oxaloacetate <=> (S)-Malate. (S)-Malate + NAD+ <=> Oxaloacetate + NADH + H+ (R00342, EC 1.1.1.37). Catalysed by malate dehydrogenase: cmdg (100136010), 110486012, 110531764, mdh1ab (118936590); malate dehydrogenase: 110537548, 110533583.
- Phosphoenolpyruvate => Pyruvate. ATP + Pyruvate <=> ADP + Phosphoenolpyruvate (R00200, EC 2.7.1.40). Catalysed by pyruvate kinase: 110536519, 110506469, 110526352, 110500756, pk (100136164).
- Acetyl phosphate => Acetate. Acetyl phosphate + H2O <=> Acetate + Orthophosphate (R00317, EC 3.6.1.7). Catalysed by acylphosphatase: 110502574, acyp1 (110505552), acyp2 (110493815).
- Acetyl-CoA => Acetate. Acetyl-CoA + H2O <=> CoA + Acetate (R00227, EC 3.1.2.1). Catalysed by acetyl-CoA hydrolase: acot12 (110509639), 110523420.
- Acetate <=> Acetyl adenylate. ATP + Acetate <=> Diphosphate + Acetyl adenylate (R00316, EC 6.2.1.1). Catalysed by acetyl-CoA synthetase: 110509144, 110522633, acss2l (110530856), 110492305, 110532102, acss1 (110527513).
- Acetyl adenylate <=> Acetyl-CoA. Acetyl adenylate + CoA <=> AMP + Acetyl-CoA (R00236, EC 6.2.1.1). Catalysed by acetyl-CoA synthetase: 110509144, 110522633, acss2l, 110492305, 110532102, acss1.
- Acetyl-CoA => Acetoacetyl-CoA. 2 Acetyl-CoA <=> CoA + Acetoacetyl-CoA (R00238, EC 2.3.1.9). Catalysed by acetyl-CoA C-acetyltransferase: acat2 (110522354), acat1 (110533684).
- (S)-Malate <=> Pyruvate. (S)-Malate + NAD+ <=> Pyruvate + CO2 + NADH + H+ (R00214, EC 1.1.1.38). Catalysed by malate dehydrogenase (oxaloacetate-decarboxylating): me2 (110525238).
- Pyruvate => Oxaloacetate. ATP + Pyruvate + HCO3- <=> ADP + Orthophosphate + Oxaloacetate (R00344, EC 6.4.1.1). Catalysed by pyruvate carboxylase: 110509959, 110518778, 110533971.
- Acetyl-CoA => Malonyl-CoA. ATP + Acetyl-CoA + HCO3- <=> ADP + Orthophosphate + Malonyl-CoA (R00742, EC 6.4.1.2). Catalysed by acetyl-CoA carboxylase / biotin carboxylase 2: acacb (110535755), 110525352; acetyl-CoA carboxylase / biotin carboxylase 1: acaca (110537238), 110533878.
- (R)-Lactate => Pyruvate. (R)-Lactate + 2 Ferricytochrome c <=> Pyruvate + 2 Ferrocytochrome c + 2 H+ (R00197, EC 1.1.2.4). Catalysed by D-lactate dehydrogenase (cytochrome): ldhd (110494022).
- Phosphoenolpyruvate => Pyruvate. Nucleoside triphosphate + Pyruvate <=> NDP + Phosphoenolpyruvate (R02320, EC 2.7.1.40). Catalysed by pyruvate kinase: 110536519, 110506469, 110526352, 110500756, pk.
- Oxaloacetate <=> Phosphoenolpyruvate. GTP + Oxaloacetate <=> GDP + Phosphoenolpyruvate + CO2 (R00431, EC 4.1.1.32). Catalysed by phosphoenolpyruvate carboxykinase (GTP): 100135908, pck2 (110489769), pck1 (110493880).
- Oxaloacetate <=> Phosphoenolpyruvate. ITP + Oxaloacetate <=> IDP + Phosphoenolpyruvate + CO2 (R00726, EC 4.1.1.32). Catalysed by phosphoenolpyruvate carboxykinase (GTP): 100135908, pck2, pck1.
- (S)-Malate <=> Fumarate. (S)-Malate <=> Fumarate + H2O (R01082, EC 4.2.1.2). Catalysed by fumarate hydratase, class II: fh (110515109), 110515857.
- (S)-Lactate <=> Pyruvate. (S)-Lactate + NAD+ <=> Pyruvate + NADH + H+ (R00703, EC 1.1.1.27). Catalysed by L-lactate dehydrogenase: 110490189, ldha (110490604), ldhbb (110524881), 110525514, 110500186, 110500268.
- Ethanol <=> Acetaldehyde. Ethanol + NADP+ <=> Acetaldehyde + NADPH + H+ (R00746, EC 1.1.1.2). Catalysed by alcohol dehydrogenase (NADP+): akr1a1b (110521781), akr1a1a (110536147), 110524697.
- Acetaldehyde <=> Acetate. Acetaldehyde + NAD+ + H2O <=> Acetate + NADH + H+ (R00710, EC 1.2.1.3). Catalysed by aldehyde dehydrogenase (NAD+): 110503243, aldh3a2b (110490101), 110503794, 110504740, aldh16a1 (110537937), 110538859, 110508067, 110508068; aldehyde dehydrogenase family 9 member A1: aldh9a1a.1 (110524695); aldehyde dehydrogenase family 7 member A1: aldh7a1 (110523197).
- Ethanol <=> Acetaldehyde. Ethanol + NAD+ <=> Acetaldehyde + NADH + H+ (R00754, EC 1.1.1.1). Catalysed by S-(hydroxymethyl)glutathione dehydrogenase / alcohol dehydrogenase: 110488919, 110497793.
- (R)-S-Lactoylglutathione => (R)-Lactate. (R)-S-Lactoylglutathione + H2O <=> Glutathione + (R)-Lactate (R01736, EC 3.1.2.6). Catalysed by hydroxyacylglutathione hydrolase: 110486842, 110486844.
- (R)-Lactaldehyde <=> Methylglyoxal. (R)-Lactaldehyde + NAD+ <=> Methylglyoxal + NADH + H+ (R02527, EC 1.1.1.79). Catalysed by glyoxylate/hydroxypyruvate reductase: 110488715, 110513528, 110504913, 110517888.
- (R)-S-Lactoylglutathione <=> Methylglyoxal. (R)-S-Lactoylglutathione <=> Glutathione + Methylglyoxal (R02530, EC 4.4.1.5). Catalysed by lactoylglutathione lyase: 110522520, 110529799, 110506260.

Compounds on the reference map, across all species
Pyruvate; Acetyl-CoA; Acetate; Oxaloacetate; Succinate; Formate; Thiamin diphosphate; Phosphoenolpyruvate; Malonyl-CoA; Acetaldehyde; Fumarate; (S)-Malate; (S)-Lactate; Acetyl phosphate; (R)-Lactate; Acetoacetyl-CoA; (S)-Lactaldehyde; Ethanol; Methylglyoxal; (R)-Lactaldehyde; (R)-2-Hydroxybutane-1,2,4-tricarboxylate; (R)-2-Ethylmalate; alpha-Isopropylmalate; Acetylenedicarboxylate; (R)-S-Lactoylglutathione; 2-Hydroxyethylenedicarboxylate; 2-(alpha-Hydroxyethyl)thiamine diphosphate; Acetyl adenylate; 2-Propylmalate; Enzyme N6-(lipoyl)lysine; Enzyme N6-(dihydrolipoyl)lysine; [Dihydrolipoyllysine-residue acetyltransferase] S-acetyldihydrolipoyllysine

This pathway is Pyruvate metabolism - Oncorhynchus mykiss (rainbow trout).
KEGG pathway omy00620
Class: Metabolism > Carbohydrate metabolism

Modules complete in this genome
- Pyruvate oxidation, pyruvate => acetyl-CoA (M00307)

Related pathways
- Glycolysis / Gluconeogenesis; Citrate cycle (TCA cycle); Fatty acid biosynthesis; Alanine, aspartate and glutamate metabolism; Glycine, serine and threonine metabolism; Valine, leucine and isoleucine biosynthesis; Glyoxylate and dicarboxylate metabolism; Propanoate metabolism; Butanoate metabolism; Nicotinate and nicotinamide metabolism
